UDP-alpha-D-glucuronate biosynthesis in Nocardioides marmoriginsengisoli

Class: Nucleotide-sugar biosynthesis. Proteins placed by automatic annotation (unreviewed entries).

Sub-pathway: UDP-alpha-D-glucuronate from UDP-alpha-D-glucose
Step 1 of 1: UDP-glucose 6-dehydrogenase (EC 1.1.1.22). Genes: EFK50_06635 (A0A3N0CL71)
  UDP-alpha-D-glucose + 2 NAD(+) + H2O = UDP-alpha-D-glucuronate + 2 NADH + 3 H(+) [RHEA:23596]
